# Lipid metabolism > phytosterol biosynthesis > phytosterol C4-demethylation complex > sterone ketoreductase component SKR

Organism: Avicennia marina
Source: MapMan bin assignment (PLAZA 5.0)

Genes assigned to this bin (1):
- MSTRG.26072

Identifier: 5.5.2.4
Parent bin: Lipid metabolism > phytosterol biosynthesis > phytosterol C4-demethylation complex
